L-glutamate biosynthesis via GLT pathway in Wolfiporia cocos MD-104 SS10

Class: Amino-acid biosynthesis. Proteins placed by automatic annotation (unreviewed entries).

Sub-pathway: L-glutamate from 2-oxoglutarate and L-glutamine (NAD(+) route)
Step 1 of 1: glutamate synthase (NADH) (EC 1.4.1.14). Genes: WOLCODRAFT_23115 (A0A2H3J7E4)
  2 L-glutamate + NAD(+) = L-glutamine + 2-oxoglutarate + NADH + H(+) [RHEA:13753]
